Organism: Marchantia polymorpha
Source: MapMan bin assignment (MapMan store resource 538)

Genes assigned to this bin (2):
- mapoly0033s0156
- mapoly0033s0155

MapMan bin: RNA biosynthesis > transcriptional regulation > transcriptional repression > LEUNIG-SEUSS repressor complex > component LUG/LUH
Identifier: 15.5.51.6.1
Parent bin: RNA biosynthesis > transcriptional regulation > transcriptional repression > LEUNIG-SEUSS repressor complex
